A KEGG organism pathway
Organism: Martelella sp. AD-3 (Prokaryotes > Bacteria > Alphaproteobacteria > Martelella)
Derived from the reference map by orthology, which does not show that the pathway is active here.

[Reactions]
Trinitrotoluene => 4-Hydroxylamino-2,6-dinitrotoluene. Trinitrotoluene + 2 NADPH + 2 H+ <=> 4-Hydroxylamino-2,6-dinitrotoluene + 2 NADP+ + H2O (R08014, EC 1.-.-.-). Catalysed by N-ethylmaleimide reductase: AZF01_04680.
Trinitrotoluene => 4-Hydroxylamino-2,6-dinitrotoluene. Trinitrotoluene + 2 NADH + 2 H+ <=> 4-Hydroxylamino-2,6-dinitrotoluene + 2 NAD+ + H2O (R08017, EC 1.-.-.-). Catalysed by N-ethylmaleimide reductase: AZF01_04680.
Trinitrotoluene => 2-Hydroxylamino-4,6-dinitrotoluene. Trinitrotoluene + 2 NADH + 2 H+ <=> 2-Hydroxylamino-4,6-dinitrotoluene + 2 NAD+ + H2O (R08042, EC 1.-.-.-). Catalysed by N-ethylmaleimide reductase: AZF01_04680.

Name of this pathway: Nitrotoluene degradation - Martelella sp. AD-3
KEGG pathway maad00633
Class: Metabolism > Xenobiotics biodegradation and metabolism
